Receptor: GFRAL
Organism: Canis lupus familiaris

Ligands in cell-cell communication lists:
- GDF15: listed by ConnectomeDB2025; inferred from the human pair; PMID 28846097, 28846098, 28846099, 28953886